Pathway: Citrate cycle (TCA cycle) - Epilithonimonas zeae
KEGG pathway eze00020
Organism: Epilithonimonas zeae (Prokaryotes > Bacteria > Bacteroidota > Epilithonimonas)
The steps and any description are KEGG's general ones. This genome's genes are matched to them by orthology.
Class: Metabolism > Carbohydrate metabolism

[Citrate cycle (TCA cycle, Krebs cycle) (module M00009, complete in this genome)]
1. Acetyl-CoA + Oxaloacetate <=> Citrate. Citrate + CoA <=> Acetyl-CoA + H2O + Oxaloacetate (R00351, EC 2.3.3.1). Catalysed by citrate synthase: KI430_11615.
2. Citrate <=> Isocitrate. Citrate <=> cis-Aconitate + H2O (R01325, EC 4.2.1.3). Catalysed by aconitate hydratase 2 / 2-methylisocitrate dehydratase: KI430_10825; aconitate hydratase A / 2-methylisocitrate dehydratase: KI430_10830. Then: Isocitrate <=> cis-Aconitate + H2O (R01900, EC 4.2.1.3). Catalysed by aconitate hydratase 2 / 2-methylisocitrate dehydratase: KI430_10825; aconitate hydratase A / 2-methylisocitrate dehydratase: KI430_10830. Alternatively: Citrate <=> Isocitrate (R01324, EC 4.2.1.3). Catalysed by aconitate hydratase 2 / 2-methylisocitrate dehydratase: KI430_10825; aconitate hydratase A / 2-methylisocitrate dehydratase: KI430_10830.
3. Isocitrate => 2-Oxoglutarate. Isocitrate + NADP+ <=> Oxalosuccinate + NADPH + H+ (R01899, EC 1.1.1.42). Catalysed by isocitrate dehydrogenase: KI430_03855. Then: Oxalosuccinate <=> 2-Oxoglutarate + CO2 (R00268, EC 1.1.1.42). Catalysed by isocitrate dehydrogenase: KI430_03855. Alternatively: Isocitrate + NADP+ <=> 2-Oxoglutarate + CO2 + NADPH + H+ (R00267, EC 1.1.1.42). Catalysed by isocitrate dehydrogenase: KI430_03855.
4. 2-Oxoglutarate + Enzyme N6-(lipoyl)lysine => [Dihydrolipoyllysine-residue succinyltransferase] S-succinyldihydrolipoyllysine. 2-Oxoglutarate + Thiamin diphosphate <=> 3-Carboxy-1-hydroxypropyl-ThPP + CO2 (R00621, EC 1.2.4.2). Catalysed by 2-oxoglutarate dehydrogenase E1 component: KI430_01585. Then: 3-Carboxy-1-hydroxypropyl-ThPP + Enzyme N6-(lipoyl)lysine <=> [Dihydrolipoyllysine-residue succinyltransferase] S-succinyldihydrolipoyllysine + Thiamin diphosphate (R03316, EC 1.2.4.2). Catalysed by 2-oxoglutarate dehydrogenase E1 component: KI430_01585. Alternatively: 2-Oxoglutarate + Enzyme N6-(lipoyl)lysine <=> [Dihydrolipoyllysine-residue succinyltransferase] S-succinyldihydrolipoyllysine + CO2 (R01700, EC 1.2.4.2). Catalysed by 2-oxoglutarate dehydrogenase E1 component: KI430_01585.
5. [Dihydrolipoyllysine-residue succinyltransferase] S-succinyldihydrolipoyllysine <=> Succinyl-CoA + Enzyme N6-(dihydrolipoyl)lysine. Succinyl-CoA + Enzyme N6-(dihydrolipoyl)lysine <=> CoA + [Dihydrolipoyllysine-residue succinyltransferase] S-succinyldihydrolipoyllysine (R02570, EC 2.3.1.61). Catalysed by 2-oxoglutarate dehydrogenase E2 component (dihydrolipoamide succinyltransferase): odhB (KI430_01590), KI430_06575.
6. Enzyme N6-(dihydrolipoyl)lysine <=> Enzyme N6-(lipoyl)lysine. Enzyme N6-(dihydrolipoyl)lysine + NAD+ <=> Enzyme N6-(lipoyl)lysine + NADH + H+ (R07618, EC 1.8.1.4). Catalysed by dihydrolipoyl dehydrogenase: lpdA (KI430_02470), lpdA (KI430_04860), lpdA (KI430_07885).
7. Succinyl-CoA <=> Succinate. ATP + Succinate + CoA <=> ADP + Orthophosphate + Succinyl-CoA (R00405, EC 6.2.1.5). Catalysed by succinyl-CoA synthetase alpha subunit: sucD (KI430_07360); succinyl-CoA synthetase beta subunit: sucC (KI430_10325).
8. Succinate <=> Fumarate. Quinone + Succinate <=> Hydroquinone + Fumarate (R02164, EC 1.3.5.1). Catalysed by succinate dehydrogenase flavoprotein subunit: KI430_15590; succinate dehydrogenase iron-sulfur subunit: KI430_15585; succinate dehydrogenase cytochrome b subunit: KI430_15595.
9. Fumarate <=> (S)-Malate. (S)-Malate <=> Fumarate + H2O (R01082, EC 4.2.1.2). Catalysed by fumarate hydratase, class II: fumC (KI430_13525).
10. (S)-Malate => Oxaloacetate. (S)-Malate + NAD+ <=> Oxaloacetate + NADH + H+ (R00342, EC 1.1.1.37). Catalysed by malate dehydrogenase: KI430_07330. Alternatively: (S)-Malate + Quinone <=> Oxaloacetate + Hydroquinone (R00361, EC 1.1.5.4). Catalysed by malate dehydrogenase (quinone): mqo (KI430_15285).

[Pyruvate oxidation, pyruvate => acetyl-CoA (module M00307, complete in this genome)]
1. Pyruvate + Thiamin diphosphate => 2-(alpha-Hydroxyethyl)thiamine diphosphate. Pyruvate + Thiamin diphosphate <=> 2-(alpha-Hydroxyethyl)thiamine diphosphate + CO2 (R00014, EC 1.2.4.1). Catalysed by pyruvate dehydrogenase E1 component subunit alpha: pdhA (KI430_06345); pyruvate dehydrogenase E1 component subunit beta: KI430_16650.
2. 2-(alpha-Hydroxyethyl)thiamine diphosphate + Enzyme N6-(lipoyl)lysine <=> [Dihydrolipoyllysine-residue acetyltransferase] S-acetyldihydrolipoyllysine + Thiamin diphosphate (R03270, EC 1.2.4.1). Catalysed by pyruvate dehydrogenase E1 component subunit alpha: pdhA; pyruvate dehydrogenase E1 component subunit beta: KI430_16650.
3. [Dihydrolipoyllysine-residue acetyltransferase] S-acetyldihydrolipoyllysine <=> Acetyl-CoA + Enzyme N6-(dihydrolipoyl)lysine. Acetyl-CoA + Enzyme N6-(dihydrolipoyl)lysine <=> CoA + [Dihydrolipoyllysine-residue acetyltransferase] S-acetyldihydrolipoyllysine (R02569, EC 2.3.1.12). Catalysed by pyruvate dehydrogenase E2 component (dihydrolipoyllysine-residue acetyltransferase): KI430_06340.
Alternative to steps 1-3: Pyruvate => Acetyl-CoA. Pyruvate + CoA + NAD+ <=> Acetyl-CoA + CO2 + NADH + H+ (R00209, EC 1.2.1.104). Catalysed by pyruvate dehydrogenase E1 component subunit alpha: pdhA; pyruvate dehydrogenase E1 component subunit beta: KI430_16650; dihydrolipoyl dehydrogenase: lpdA; pyruvate dehydrogenase E2 component (dihydrolipoyllysine-residue acetyltransferase): KI430_06340.
4. Enzyme N6-(dihydrolipoyl)lysine <=> Enzyme N6-(lipoyl)lysine. Reaction R07618 (lpdA), as in step 6 of module M00009.

[Further reactions]
Oxaloacetate => Phosphoenolpyruvate. ATP + Oxaloacetate <=> ADP + Phosphoenolpyruvate + CO2 (R00341, EC 4.1.1.49). Catalysed by phosphoenolpyruvate carboxykinase (ATP): pckA (KI430_11885).

[Modules complete in this genome]
Citrate cycle, first carbon oxidation, oxaloacetate => 2-oxoglutarate (M00010)
Citrate cycle, second carbon oxidation, 2-oxoglutarate => oxaloacetate (M00011)
Gluconeogenesis, oxaloacetate => fructose-6P (M00003)
Citrate cycle (TCA cycle, Krebs cycle) (M00009)
Pyruvate oxidation, pyruvate => acetyl-CoA (M00307)
